Cobalamin transport and metabolism - Canis lupus familiaris (dog)
KEGG pathway cfa04980
Organism: Canis lupus familiaris (dog) (Eukaryotes > Animals > Mammals > Carnivora)
Derived from the reference map by orthology, which does not show that the pathway is active here.
Class: Organismal Systems > Digestive system

Interactions and regulation (reference wiring, genes placed by orthology):
  Key: -> activation, -| inhibition, => induced expression, =| repressed expression, --- binding, -+- dissociation, ..> indirect effect, -/- lost interaction, ... state change.
  TCN1 --- Cyanocobalamin/Methylcobalamin/Cobamide coenzyme
  ZNF76/ZNF143 --- HCFC1
  ZNF76/ZNF143 is linked to THAP11 (relation type not given)
  HCFC1 => MMACHC
  MMAB -> Cob(II)alamin (binding/association)
  Cobamide coenzyme -> MMUT
  Cobamide coenzyme --- MMAA
  MMAA --- MMUT
  CBLIF --- Cyanocobalamin/Methylcobalamin/Cobamide coenzyme
  TCN2 --- Cyanocobalamin/Methylcobalamin/Cobamide coenzyme
  TCN2 --- CD320
  CD320 --- TCN2
  TCN2 -+- Cyanocobalamin/Methylcobalamin/Cobamide coenzyme
  Hydroxocobalamin/Cyanocobalamin/Methylcobalamin -> MMACHC (binding/association)
  Cob(II)alamin --- MMADHC
  Cob(II)alamin -> MMADHC (binding/association)
  MMADHC ... Cob(II)alamin
  [Methionine synthase]-cob(II)alamin -> MTRR (binding/association)

Genes:
  MTR (479190): methionine synthase isoform X2 [K00548; EC 2.1.1.13]
  MTRR (478623): methionine synthase reductase [K00597; EC 1.16.1.8]
  MMAB (486310): corrinoid adenosyltransferase isoform X2 [K00798; EC 2.5.1.17]
  MMUT (474930): methylmalonyl-CoA mutase, mitochondrial [K01847; EC 5.4.99.2]
  ABCD4 (490781): lysosomal cobalamin transporter ABCD4 isoform X15 [K05678; EC 7.6.2.8]
  CD320 (100855567): CD320 antigen isoform X1 [K06734]
  MMAA (482635): GTPase [K07588; EC 3.6.5.-]
  100686190: peroxiredoxin-1-like isoform X3 [K13279; EC 1.11.1.24]
  PRDX1 (475375): peroxiredoxin-1 [K13279; EC 1.11.1.24]
  CBLIF (449477): gastric intrinsic factor [K14615]
  LMBRD1 (100856550): LMBR1 domain-containing protein 1 [K14617]
  MMACHC (482514): cyanocobalamin reductase / alkylcobalamin dealkylase isoform X2 [K14618; EC 1.16.1.6, 2.5.1.151]
  TCN2 (486355): transcobalamin-2 [K14619]
  HCFC1 (492246): host cell factor 1 isoform X1 [K14966]
  ZNF76 (481754): zinc finger protein 76 isoform X1 [K20828]
  ZNF143 (485384): zinc finger protein 143 isoform X3 [K20828]
  THAP11 (489752): THAP domain-containing protein 11 [K23211]
  TCN1 (612538): transcobalamin-1 [K25741]
  MMADHC (476145): cobalamin trafficking protein CblD [K26006]
